Target: RAD54L2
Organism: Homo sapiens
Evidence: text mining, prediction, high-throughput screens or automatic expansion of pathway diagrams; not curated as such by hand
Identifier: Q9Y4B4
Protein name: Helicase ARIP4

Text-mined or predicted regulation:
Transcription factors without a cited paper, each regulates transcription of RAD54L2: CEBPA, CTCF, E2F1, ETS1, FOS, FOXP1, HNF4A, MITF, SPI1, STAT1, TAL1, TFAP2C [PAZAR, DoRothEA confidence D]; SATB1 [ReMap, DoRothEA confidence D]